A KEGG organism pathway
Organism: Bacteroides pectinophilus (Prokaryotes > Bacteria > Clostridia > unclassified Eubacteriales)
Projected from a reference pathway through KEGG orthologs, so not all of it need apply to this organism.

## Genes
* NQ488_11870: DNA-directed RNA polymerase subunit beta [K03043; EC 2.7.7.6]
* rpoC (NQ488_11865): DNA-directed RNA polymerase subunit beta' [K03046; EC 2.7.7.6]
* NQ488_12480: DNA-directed RNA polymerase subunit alpha [K03040; EC 2.7.7.6]
* rpoZ (NQ488_08780): DNA-directed RNA polymerase subunit omega [K03060; EC 2.7.7.6]

The pathway described above: RNA polymerase - Bacteroides pectinophilus
KEGG pathway bpen03020
Class: Genetic Information Processing > Transcription
